Organism: Paraglaciecola mesophila. Proteins placed by automatic annotation (unreviewed entries).

Sub-pathway: D-glyceraldehyde 3-phosphate and glycerone phosphate from D-glucose
Step 2 of 4: glucose-6-phosphate isomerase (EC 5.3.1.9). Genes: pgi (FX988_03294, A0A857JNF6)
  alpha-D-glucose 6-phosphate = beta-D-fructose 6-phosphate [RHEA:11816]
Step 3 of 4: 6-phosphofructokinase (EC 2.7.1.11). Genes: pfkA (FX988_00480, A0A857JGF0)
  beta-D-fructose 6-phosphate + ATP = beta-D-fructose 1,6-bisphosphate + ADP + H(+) [RHEA:16109]

Sub-pathway: D-glyceraldehyde 3-phosphate from glycerone phosphate
Step 1 of 1: triose-phosphate isomerase (EC 5.3.1.1). Genes: tpiA (FX988_01058, A0A857JGN6)
  D-glyceraldehyde 3-phosphate = dihydroxyacetone phosphate [RHEA:18585]

Sub-pathway: pyruvate from D-glyceraldehyde 3-phosphate
Step 2 of 5: phosphoglycerate kinase (EC 2.7.2.3). Genes: pgk (FX988_03602, A0A857JQH8)
  (2R)-3-phosphoglycerate + ATP = (2R)-3-phospho-glyceroyl phosphate + ADP [RHEA:14801]
Step 3 of 5: phosphoglycerate mutase (2,3-diphosphoglycerate-dependent) (EC 5.4.2.11); phosphoglycerate mutase (2,3-diphosphoglycerate-independent) (EC 5.4.2.12). Genes: gpmI (FX988_03306, A0A857JNV2)
  (2R)-2-phosphoglycerate = (2R)-3-phosphoglycerate [RHEA:15901]
Step 4 of 5: phosphopyruvate hydratase (EC 4.2.1.11). Genes: eno (FX988_03665, A0A857JS80)
  (2R)-2-phosphoglycerate = phosphoenolpyruvate + H2O [RHEA:10164]
Step 5 of 5: pyruvate kinase (EC 2.7.1.40). Genes: FX988_01759 (A0A857JHN9)
  pyruvate + ATP = phosphoenolpyruvate + ADP + H(+) [RHEA:18157]

Not placed at a step:
Other members. Genes: FX988_03603 (A0A857JPN8)

Pathway: glycolysis (carbohydrate degradation) in Paraglaciecola mesophila.
